Chlamydia trachomatis CH3_mutant_L2/434/Bu(i)

Carbohydrate-active enzymes of this genome, by CAZy family (locus or protein name [GenBank protein]).
Taxonomy ID: 813
Lineage: cellular organisms; Bacteria; Pseudomonadati; PVC group; Chlamydiota; Chlamydiia; Chlamydiales; Chlamydiaceae; Chlamydia/Chlamydophila group; Chlamydia
Glycoside Hydrolases (GH) in 4 proteins; GlycosylTransferases (GT) in 7 proteins; Carbohydrate Esterases (CE) in 1 proteins; Carbohydrate-Binding Modules (CBM) in 4 proteins

GH77
  HRJ30_02750 [QKP15074.1]
GH171
  HRJ30_00810 [QKP14729.1]
GT5
  HRJ30_01870 (GlgA) [QKP14920.1]
GT19
  HRJ30_04480 (LpxB) [QKP15382.1]
GT28
  HRJ30_01680 (MurG) [QKP14884.1]
GT30
  HRJ30_03380 (WaaA) [QKP15182.1]
GT35
  HRJ30_03595 [QKP15222.1]
GT119
  HRJ30_01675 (FtsW) [QKP14883.1]
  HRJ30_01465 [QKP14849.1]
CE11
  HRJ30_00435 [QKP14662.1]
CBM48+GH13
  HRJ30_02250 (GlgB) [QKP14986.1]
  HRJ30_02520 [QKP15031.1]
CBM50
  HRJ30_00785 [QKP14725.1]
CBM50+CBM50
  HRJ30_01670 [QKP14882.1]